Organism: Janibacter cremeus. Proteins placed by automatic annotation (unreviewed entries).

Member: 6-carboxytetrahydropterin synthase (EC 4.1.2.50). Genes: BJY20_000270 (A0A852VMM5)
  7,8-dihydroneopterin 3'-triphosphate + H2O = 6-carboxy-5,6,7,8-tetrahydropterin + triphosphate + acetaldehyde + 2 H(+) [RHEA:27966]

Pathway: 7-cyano-7-deazaguanine biosynthesis (purine metabolism) in Janibacter cremeus.
